Organism: Desulfolutivibrio sulfoxidireducens DSM 107105, genome GCF_013376475.1 (Thermodesulfobacteriota); 11 of 15 orthologous groups of one pathway present.

- AccA, Acetyl-CoA carboxylase alpha subunit (COG0825; EC 6.4.1.2): GD604_RS05620 (WP_176637242.1, 752 aa)
- AccD, Acetyl-CoA carboxylase beta subunit (COG0777; EC 6.4.1.2): GD604_RS05620 (WP_176637242.1, 752 aa)
- FabD, Malonyl CoA-acyl carrier protein transacylase (COG0331; EC 2.3.1.39): GD604_RS11095 (WP_176637645.1, 310 aa)
- FabH, 3-oxoacyl-[acyl-carrier-protein] synthase III (COG0332; EC 2.3.1.41;EC 2.3.1.180): GD604_RS03400 (WP_176630127.1, 332 aa)
- FabG, 3-oxoacyl-[acyl-carrier-protein] reductase (COG1028; EC 1.1.1.100): GD604_RS00935 (WP_176629677.1, 254 aa), GD604_RS03405 (WP_176630128.1, 247 aa), GD604_RS13400 (WP_176631926.1, 257 aa), GD604_RS16825 (WP_176632547.1, 2546 aa)
- FabA, 3-hydroxymyristoyl/3-hydroxydecanoyl-[acyl carrier protein] dehydratase (COG0764; EC 4.2.1.59): GD604_RS15110 (WP_176632218.1, 155 aa)
- FabI, Enoyl-[acyl-carrier-protein] reductase (COG0623; EC 1.3.1.9): GD604_RS05040 (WP_176630406.1, 255 aa)
- FabB, 3-oxoacyl-[acyl-carrier-protein] synthase (COG0304; EC 2.3.1.41): GD604_RS03415 (WP_176637027.1, 414 aa)
- CaiD, Enoyl-CoA hydratase/carnithine racemase (COG1024; EC 4.2.1.17;EC 4.2.1.149): GD604_RS17835 (WP_176632734.1, 265 aa)
- CaiA, Acyl-CoA dehydrogenase (COG1960; EC 1.3.99.-): GD604_RS18005 (WP_176632766.1, 685 aa)
- AcpP, Acyl carrier protein (COG0236): GD604_RS03410 (WP_176630129.1, 78 aa), GD604_RS16825 (WP_176632547.1, 2546 aa)
Not found in this genome: AccB (COG0511), AccC (COG0439), PaaJ (COG0183), FadB (COG1250)

Pathway or system: Fatty acids biosynthesis.
